Organism: Moraxella bovoculi 237. Proteins placed by automatic annotation (unreviewed entries).

Sub-pathway: dUMP from dCTP (dUTP route)
Step 1 of 2: dCTP deaminase (EC 3.5.4.13). Genes: dcd (MBO_00955, A0A066UEA8)
  dCTP + H2O + H(+) = dUTP + NH4(+) [RHEA:22680]
Step 2 of 2: dUTP diphosphatase (EC 3.6.1.23). Genes: dut (MBO_05544, A0A066UCX8)
  dUTP + H2O = dUMP + diphosphate + H(+) [RHEA:10248]

Pathway: dUMP biosynthesis (pyrimidine metabolism) in Moraxella bovoculi 237.
